LPS lipid A biosynthesis in Jeotgalibaca porci

Class: Bacterial outer membrane biogenesis. Proteins placed by automatic annotation (unreviewed entries).

Member: glucosamine-1-phosphate N-acetyltransferase (EC 2.3.1.157); UDP-N-acetylglucosamine diphosphorylase (EC 2.7.7.23). Genes: glmU (G7058_08355, A0A6G7WIH6)
  alpha-D-glucosamine 1-phosphate + acetyl-CoA = N-acetyl-alpha-D-glucosamine 1-phosphate + CoA + H(+) [RHEA:13725]
  N-acetyl-alpha-D-glucosamine 1-phosphate + UTP + H(+) = UDP-N-acetyl-alpha-D-glucosamine + diphosphate [RHEA:13509]
